N-acetylneuraminate degradation in Streptomyces fagopyri

Class: Amino-sugar metabolism. Proteins placed by automatic annotation (unreviewed entries).

Sub-pathway: D-fructose 6-phosphate from N-acetylneuraminate
Step 5 of 5: glucosamine-6-phosphate deaminase (EC 3.5.99.6). Genes: nagB (GFH48_14850, A0A5Q0LC12)
  alpha-D-glucosamine 6-phosphate + H2O = beta-D-fructose 6-phosphate + NH4(+) [RHEA:12172]
